# Protein modification > phosphorylation > TTK kinase

Organism: Cyanidioschyzon merolae
Source: MapMan bin assignment (Mercator4 X4, Ensembl Plants 39)

Genes assigned to this bin (2):
- CYME_CMB064C (probable spindle checkpoint protein kinase MPS1)
- CYME_CMB108C (spindle checkpoint protein kinase MPS1)

Identifier: 18.8.18
Parent bin: Protein modification > phosphorylation
